L-isoleucine biosynthesis in Zymobacter palmae

Class: Amino-acid biosynthesis. Proteins placed by automatic annotation (unreviewed entries).

Sub-pathway: 2-oxobutanoate from L-threonine
Step 1 of 1: threonine ammonia-lyase (EC 4.3.1.19). Genes: ilvA (ZBT109_0154, A0A348HBF0)
  L-threonine = 2-oxobutanoate + NH4(+) [RHEA:22108]

Sub-pathway: L-isoleucine from 2-oxobutanoate
Step 1 of 4: acetolactate synthase (EC 2.2.1.6). Genes: ZBT109_0420 (A0A348HC57), ZBT109_0421 (A0A348HC58)
  2 pyruvate + H(+) = (2S)-2-acetolactate + CO2 [RHEA:25249]
Step 2 of 4: ketol-acid reductoisomerase (NADP(+)) (EC 1.1.1.86); ketol-acid reductoisomerase [NAD(P)(+)] (EC 1.1.1.383). Genes: ilvC (ZBT109_0424, A0A348HC61)
  (2R)-2,3-dihydroxy-3-methylbutanoate + NADP(+) = (2S)-2-acetolactate + NADPH + H(+) [RHEA:22068]
  (2R,3R)-2,3-dihydroxy-3-methylpentanoate + NADP(+) = (S)-2-ethyl-2-hydroxy-3-oxobutanoate + NADPH + H(+) [RHEA:13493]
Step 3 of 4: dihydroxy-acid dehydratase (EC 4.2.1.9). Genes: ilvD (ZBT109_0510, A0A348HCE6)
  (2R,3R)-2,3-dihydroxy-3-methylpentanoate = (S)-3-methyl-2-oxopentanoate + H2O [RHEA:27694]
  (2R)-2,3-dihydroxy-3-methylbutanoate = 3-methyl-2-oxobutanoate + H2O [RHEA:24809]
Step 4 of 4: branched-chain-amino-acid transaminase (EC 2.6.1.42). Genes: ZBT109_2415 (A0A348HHP4)
  L-leucine + 2-oxoglutarate = 4-methyl-2-oxopentanoate + L-glutamate [RHEA:18321]
  L-isoleucine + 2-oxoglutarate = (S)-3-methyl-2-oxopentanoate + L-glutamate [RHEA:24801]
  L-valine + 2-oxoglutarate = 3-methyl-2-oxobutanoate + L-glutamate [RHEA:24813]
